# RNA biosynthesis > RNA polymerase II-dependent transcription > transcription elongation > PAF1C transcription initiation and elongation complex > component CDC73/PHP

Organism: Erigeron canadensis
Source: MapMan bin assignment (PLAZA 5.0)

Genes assigned to this bin (1):
- ECA246G3355

Identifier: 15.3.5.1.5
Parent bin: RNA biosynthesis > RNA polymerase II-dependent transcription > transcription elongation > PAF1C transcription initiation and elongation complex
